Organism: Candidatus Pseudothioglobus singularis PS1, genome GCF_001281385.1 (Gammaproteobacteria); 13 of 15 orthologous groups of one pathway present.

- NuoB, NADH:ubiquinone oxidoreductase 20 kD subunit (chain B) or related Fe-S oxidoreductase (COG0377; EC 7.1.1.2): W908_RS01810 (WP_020023966.1, 159 aa)
- NuoK, NADH:ubiquinone oxidoreductase subunit 11 or 4L (chain K) (COG0713; EC 7.1.1.2): W908_RS01855 (WP_020023975.1, 101 aa)
- NuoA, NADH:ubiquinone oxidoreductase subunit 3 (chain A) (COG0838; EC 7.1.1.2): W908_RS01805 (WP_020023965.1, 118 aa)
- NuoJ, NADH:ubiquinone oxidoreductase subunit 6 (chain J) (COG0839; EC 7.1.1.2): W908_RS01850 (WP_020028361.1, 204 aa)
- NuoC, NADH:ubiquinone oxidoreductase 27 kD subunit (chain C) (COG0852; EC 7.1.1.2): W908_RS01815 (WP_020026216.1, 204 aa)
- NuoH, NADH:ubiquinone oxidoreductase subunit 1 (chain H) (COG1005; EC 7.1.1.2): W908_RS01840 (WP_020028362.1, 355 aa)
- NuoN, NADH:ubiquinone oxidoreductase subunit 2 (chain N) (COG1007; EC 7.1.1.2): W908_RS01870 (WP_053819698.1, 481 aa)
- NuoM, NADH:ubiquinone oxidoreductase subunit 4 (chain M) (COG1008; EC 7.1.1.2): W908_RS01865 (WP_053819697.1, 515 aa)
- NuoL, Membrane H+-translocase/NADH:ubiquinone oxidoreductase subunit 5 (chain L)/Multisubunit Na+/H+ antiporter, MnhA subunit (COG1009; EC 7.1.1.2): W908_RS01860 (WP_020026210.1, 653 aa)
- NuoG, NADH dehydrogenase/NADH:ubiquinone oxidoreductase 75 kD subunit (chain G) (COG1034; EC 7.1.1.2): W908_RS01835 (WP_053819696.1, 746 aa)
- NuoI, Formate hydrogenlyase subunit 6/NADH:ubiquinone oxidoreductase 23 kD subunit (chain I) (COG1143; EC 7.1.1.2): W908_RS01845 (WP_020023973.1, 163 aa), W908_RS06445 (WP_020024989.1, 78 aa)
- NuoF, NADH:ubiquinone oxidoreductase, NADH-binding 51 kD subunit (chain F) (COG1894; EC 7.1.1.2): W908_RS01830 (WP_053819695.1, 433 aa), W908_RS07970 (WP_053820651.1, 546 aa)
- NuoE, NADH:ubiquinone oxidoreductase 24 kD subunit (chain E) (COG1905; EC 7.1.1.2): W908_RS01825 (WP_020023969.1, 157 aa), W908_RS07970 (WP_053820651.1, 546 aa)
Not found in this genome: NuoD (COG0649), NDUFA12 (COG3761)

Pathway or system: NADH dehydrogenase.
